A KEGG organism pathway
Organism: Roseobacter ponti (Prokaryotes > Bacteria > Alphaproteobacteria > Roseobacter)
Derived from the reference map by orthology, which does not show that the pathway is active here.

Reaction sequence 1:
1. D-Fructose 6-phosphate => D-Glucosamine 6-phosphate. L-Glutamine + D-Fructose 6-phosphate <=> L-Glutamate + D-Glucosamine 6-phosphate (R00768, EC 2.6.1.16). Catalysed by glutamine---fructose-6-phosphate transaminase (isomerizing): glmS (G3256_06510).
2. D-Glucosamine 6-phosphate <=> alpha-D-Glucosamine 1-phosphate. alpha-D-Glucosamine 1-phosphate <=> D-Glucosamine 6-phosphate (R02060, EC 5.4.2.10). Catalysed by phosphoglucosamine mutase: G3256_13005.
3. alpha-D-Glucosamine 1-phosphate => N-Acetyl-alpha-D-glucosamine 1-phosphate. Acetyl-CoA + alpha-D-Glucosamine 1-phosphate <=> CoA + N-Acetyl-alpha-D-glucosamine 1-phosphate (R05332, EC 2.3.1.157). Catalysed by bifunctional UDP-N-acetylglucosamine pyrophosphorylase / glucosamine-1-phosphate N-acetyltransferase: glmU (G3256_06515).
4. N-Acetyl-alpha-D-glucosamine 1-phosphate => UDP-N-acetyl-alpha-D-glucosamine. UTP + N-Acetyl-alpha-D-glucosamine 1-phosphate <=> Diphosphate + UDP-N-acetyl-alpha-D-glucosamine (R00416, EC 2.7.7.23). Catalysed by bifunctional UDP-N-acetylglucosamine pyrophosphorylase / glucosamine-1-phosphate N-acetyltransferase: glmU.
5. UDP-N-acetyl-alpha-D-glucosamine => UDP-N-acetyl-3-(1-carboxyvinyl)-D-glucosamine. Phosphoenolpyruvate + UDP-N-acetyl-alpha-D-glucosamine <=> UDP-N-acetyl-3-(1-carboxyvinyl)-D-glucosamine + Orthophosphate (R00660, EC 2.5.1.7). Catalysed by UDP-N-acetylglucosamine 1-carboxyvinyltransferase: murA (G3256_16075).
6. UDP-N-acetyl-3-(1-carboxyvinyl)-D-glucosamine => UDP-N-acetylmuramate. UDP-N-acetylmuramate + NAD+ <=> UDP-N-acetyl-3-(1-carboxyvinyl)-D-glucosamine + NADH + H+ (R03191, EC 1.3.1.98). Catalysed by UDP-N-acetylmuramate dehydrogenase: murB (G3256_06265). Alternatively: UDP-N-acetylmuramate + NADP+ <=> UDP-N-acetyl-3-(1-carboxyvinyl)-D-glucosamine + NADPH + H+ (R03192, EC 1.3.1.98). Catalysed by UDP-N-acetylmuramate dehydrogenase: murB.

Reaction sequence 2:
1. alpha-D-Glucose => alpha-D-Glucose 6-phosphate. ATP + alpha-D-Glucose <=> ADP + alpha-D-Glucose 6-phosphate (R01786, EC 2.7.1.2). Catalysed by glucokinase: G3256_11300.
2. alpha-D-Glucose 6-phosphate <=> D-Glucose 1-phosphate. D-Glucose 1-phosphate <=> alpha-D-Glucose 6-phosphate (R00959, EC 5.4.2.2). Catalysed by phosphoglucomutase: G3256_11345.
3. D-Glucose 1-phosphate <=> UDP-glucose. UTP + D-Glucose 1-phosphate <=> Diphosphate + UDP-glucose (R00289, EC 2.7.7.9). Catalysed by UTP--glucose-1-phosphate uridylyltransferase: galU (G3256_00670), G3256_10740.

Reaction sequence 3 (genes listed for only part of it):
1. 1,6-Anhydro-N-acetyl-beta-muramate => N-Acetylmuramic acid 6-phosphate. ATP + 1,6-Anhydro-N-acetyl-beta-muramate + H2O <=> ADP + N-Acetylmuramic acid 6-phosphate (R12755, EC 2.7.1.170). Catalysed by anhydro-N-acetylmuramic acid kinase: G3256_07325.
2. N-Acetylmuramic acid 6-phosphate => N-Acetylmuramate. Reaction R11785. No gene is listed for this step.
3. N-Acetylmuramate => N-Acetylmuramic acid alpha-1-phosphate. N-Acetylmuramate + ATP <=> N-Acetylmuramic acid alpha-1-phosphate + ADP (R11024, EC 2.7.1.221). Catalysed by N-acetylmuramate 1-kinase: G3256_00280.
4. N-Acetylmuramic acid alpha-1-phosphate => UDP-N-acetylmuramate. N-Acetylmuramic acid alpha-1-phosphate + UTP <=> UDP-N-acetylmuramate + Diphosphate (R11025, EC 2.7.7.99). Catalysed by N-acetyl-alpha-D-muramate 1-phosphate uridylyltransferase: G3256_00285.

Further reactions:
* D-Mannose 6-phosphate <=> D-Mannose 1-phosphate (R01818, EC 5.4.2.8). Catalysed by phosphomannomutase: G3256_12200.
* UDP-N-acetyl-alpha-D-glucosamine <=> UDP-N-acetyl-D-mannosamine (R00420, EC 5.1.3.14). Catalysed by UDP-N-acetylglucosamine 2-epimerase (non-hydrolysing): neuC (G3256_17725).
* N-Acetyl-D-glucosamine => N-Acetyl-alpha-D-glucosamine 1-phosphate. N-Acetyl-D-glucosamine + ATP <=> N-Acetyl-alpha-D-glucosamine 1-phosphate + ADP (R08968, EC 2.7.1.162, 2.7.1.-). Catalysed by N-acetylmuramate 1-kinase: G3256_00280.
* Chitobiose => N-Acetyl-D-glucosamine. Chitobiose + H2O <=> 2 N-Acetyl-D-glucosamine (R00022, EC 3.2.1.52). Catalysed by beta-N-acetylhexosaminidase: nagZ (G3256_07230).
* alpha-D-Glucose 6-phosphate <=> beta-D-Fructose 6-phosphate (R02740, EC 5.3.1.9). Catalysed by glucose-6-phosphate isomerase: pgi (G3256_08970).
* alpha-D-Glucose 6-phosphate <=> D-Fructose 6-phosphate (R13199, EC 5.3.1.9). Catalysed by glucose-6-phosphate isomerase: pgi.
* D-Glucose 1-phosphate <=> ADP-glucose. ATP + D-Glucose 1-phosphate <=> Diphosphate + ADP-glucose (R00948, EC 2.7.7.27). Catalysed by glucose-1-phosphate adenylyltransferase: glgC (G3256_11365).
* D-Mannose => D-Mannose 6-phosphate. Protein N(pi)-phospho-L-histidine + D-Mannose <=> Protein histidine + D-Mannose 6-phosphate (R02630, EC 2.7.1.191). Catalysed by mannose PTS system EIIA component: G3256_02710.
* D-Fructose => D-Fructose 6-phosphate. ATP + D-Fructose <=> ADP + D-Fructose 6-phosphate (R00760, EC 2.7.1.4). Catalysed by fructokinase: G3256_11380.

Other genes on the map:
* G3256_01625: Gfo/Idh/MocA family oxidoreductase [K13020; EC 1.1.1.335]
* tviB (G3256_11915): Vi polysaccharide biosynthesis UDP-N-acetylglucosamine C-6 dehydrogenase TviB [K02474; EC 1.1.1.136, 1.1.1.-]
* G3256_17745: N-acetylneuraminate synthase [K18430; EC 2.5.1.101]

Name of this pathway: Amino sugar and nucleotide sugar metabolism - Roseobacter ponti
KEGG pathway rpon00520
Class: Metabolism > Glycan biosynthesis and metabolism

Modules complete in this genome:
* UDP-Glc biosynthesis, Glc => UDP-Glc (M00549)
* UDP-GlcNAc biosynthesis, prokaryotes, Fru-6P => UDP-GlcNAc (M00909)
* UDP-MurNAc biosynthesis, Fru-6P => UDP-MurNAc (M00995)
